L-phenylalanine biosynthesis in Brevundimonas naejangsanensis

Class: Amino-acid biosynthesis. Proteins placed by automatic annotation (unreviewed entries).

Sub-pathway: phenylpyruvate from prephenate
Step 1 of 1: prephenate dehydratase (EC 4.2.1.51). Genes: DA69_06430 (A0A172Y5H7), D8I30_14030 (A0A494RML4)
  prephenate + H(+) = 3-phenylpyruvate + CO2 + H2O [RHEA:21648]
